Purine nucleoside salvage in Hymenobacter lutimineralis

Class: Purine metabolism. Proteins placed by automatic annotation (unreviewed entries).

Other members. Genes: FY528_14520 (A0A5D6UYX8)
